One subsystem of EMBL GEMs Chryseobacterium palustre DSM 21579, a genome-scale metabolic model of Chryseobacterium palustre DSM 21579: 6 reactions and 7 genes.
The model file names no subsystems; reactions are grouped by the subsystem or pathway that their identifiers have in BiGG, VMH, KEGG or MetaCyc, so a group may be only a fragment of its pathway.

reaction | equation | compartment | EC | gene rule | PMID
Nicotinate-mononucleotide adenylyltransferase | ATP + Deamino-NAD+ + L-Glutamine + H2O -> AMP + L-Glutamate + H+ + NAD+ + Diphosphate | cytosol | 6.3.5.1 | WP_027377128.1 | -
Nicotinamide ribonucleotide phosphohydrolase | H2O + NMN -> Phosphate + N Ribosylnicotinamide C11H15N2O5 | cytosol | 3.1.3.5 | WP_027376150.1 or WP_027376828.1 or WP_027377670.1 or WP_034691198.1 | -
Purine nucleoside phosphorylase | Phosphate + N Ribosylnicotinamide C11H15N2O5 <-> H+ + Nicotinamide + Alpha-D-Ribose 1-phosphate | cytosol | 2.4.2.1 | WP_027376035.1 or WP_027376714.1 | -
Nucleotide phosphatase | H+ + Nicotinate + Alpha-D-Ribose 1-phosphate -> Phosphate + Nicotinate D-ribonucleoside | cytosol | 2.4.2.1 | WP_027376714.1 | -
Nicotinate D-ribonucleotide synthase (ATP) | ATP + Nicotinate D-ribonucleoside -> ADP + H+ + Nicotinate D-ribonucleotide | cytosol | 2.7.1.173 | WP_027376150.1 | -
5'-nucleotidase | H2O + Nicotinate D-ribonucleotide -> Phosphate + Nicotinate D-ribonucleoside | cytosol | 3.1.3.5 | WP_027376828.1 or WP_027377670.1 or WP_034691198.1 | -

Subsystem: NAD Metabolism